Pathway: RNA degradation - Devosia rhizoryzae
KEGG pathway drh03018
Organism: Devosia rhizoryzae (Prokaryotes > Bacteria > Alphaproteobacteria > Devosia)
The steps and any description are KEGG's general ones. This genome's genes are matched to them by orthology.
Class: Genetic Information Processing > Folding, sorting and degradation

The correct processing, quality control and turnover of cellular RNA molecules are critical to many aspects in the expression of genetic information. In eukaryotes, two major pathways of mRNA decay exist and both pathways are initiated by poly(A) shortening of the mRNA. In the 5' to 3' pathway, this is followed by decapping which then permits the 5' to 3' exonucleolytic degradation of transcripts. In the 3' to 5' pathway, the exosome, a large multisubunit complex, plays a key role. The exosome exists in archaeal cells, too. In bacteria, endoribonuclease E, a key enzyme involved in RNA decay and processing, organizes a protein complex called degradosome. RNase E or R interacts with the phosphate-dependent exoribonuclease polynucleotide phosphorylase, DEAD-box helicases, and additional factors in the RNA-degrading complex.

[Genes]
* JI748_16185: RNA pyrophosphohydrolase [K08311; EC 3.6.1.-]
* JI748_05935: ribonuclease E/G [K08300; EC 3.1.26.12]
* eno (JI748_06215): phosphopyruvate hydratase [K01689; EC 4.2.1.11]
* pnp (JI748_14670): polyribonucleotide nucleotidyltransferase [K00962; EC 2.7.7.8]
* JI748_02085: DEAD/DEAH box helicase [K11927; EC 5.6.2.7]
* rnr (JI748_06080): ribonuclease R [K12573; EC 3.1.13.1]
* JI748_08310: DEAD/DEAH box helicase [K05592; EC 5.6.2.7]
* recQ (JI748_10295): DNA helicase RecQ [K03654; EC 5.6.2.4]
* rho (JI748_15465): transcription termination factor Rho [K03628]
* JI748_06845: ribonuclease J [K12574; EC 3.1.-.-]
* dnaK (JI748_15280): molecular chaperone DnaK [K04043]
* groL (JI748_10605): chaperonin GroEL [K04077; EC 5.6.1.7]
* hfq (JI748_06295): RNA chaperone Hfq [K03666]
* JI748_06425: RNA degradosome polyphosphate kinase [K00937; EC 2.7.4.1]
* ppk2 (JI748_13040): polyphosphate kinase 2 [K22468; EC 2.7.4.34]
* JI748_02270: CCA tRNA nucleotidyltransferase [K00970; EC 2.7.7.19]
